Organism: Streptomyces glebosus. Proteins placed by automatic annotation (unreviewed entries).

Sub-pathway: heme O from protoheme
Step 1 of 1: heme o synthase (EC 2.5.1.141). Genes: ctaB (Sgleb_57260, A0A640T1U1)
  heme b + (2E,6E)-farnesyl diphosphate + H2O = Fe(II)-heme o + diphosphate [RHEA:28070]

Pathway: heme O biosynthesis (porphyrin-containing compound metabolism) in Streptomyces glebosus.
